MapMan bin: Phytohormone action > abscisic acid > perception and signalling
Species: Elaeis guineensis
Database: MapMan bin assignment (PLAZA 5.0)
Identifier: 11.1.2
Parent bin: Phytohormone action > abscisic acid
Child terms with annotated genes: Phytohormone action > abscisic acid > perception and signalling > receptor activities (21); Phytohormone action > abscisic acid > perception and signalling > signal transducer (AIP2) (1); Phytohormone action > abscisic acid > perception and signalling > signal transducer (RHA2) (2); Phytohormone action > abscisic acid > perception and signalling > signal transducer (KEG) (2); Phytohormone action > abscisic acid > perception and signalling > signal transducer (SDIR1) (2); Phytohormone action > abscisic acid > perception and signalling > perception modulator (ABAR) (1)

Phytohormone action > abscisic acid > perception and signalling > receptor activities (21):
- p5.00_sc00001_p0029
- p5.00_sc00001_p0316
- p5.00_sc00001_p0817
- p5.00_sc00002_p0096
- p5.00_sc00003_p0240
- p5.00_sc00007_p0032
- p5.00_sc00015_p0002
- p5.00_sc00018_p0095
- p5.00_sc00018_p0195
- p5.00_sc00028_p0045
- p5.00_sc00031_p0156
- p5.00_sc00031_p0157
- p5.00_sc00033_p0079
- p5.00_sc00038_p0009
- p5.00_sc00039_p0113
- p5.00_sc00039_p0166
- p5.00_sc00048_p0011
- p5.00_sc00050_p0053
- p5.00_sc00065_p0082
- p5.00_sc00126_p0038
- p5.00_sc15107_p0001

Phytohormone action > abscisic acid > perception and signalling > signal transducer (AIP2) (1):
- p5.00_sc00064_p0040

Phytohormone action > abscisic acid > perception and signalling > signal transducer (RHA2) (2):
- p5.00_sc00036_p0132
- p5.00_sc00164_p0041

Phytohormone action > abscisic acid > perception and signalling > signal transducer (KEG) (2):
- p5.00_sc00032_p0006
- p5.00_sc00030_p0116

Phytohormone action > abscisic acid > perception and signalling > signal transducer (SDIR1) (2):
- p5.00_sc00069_p0036
- p5.00_sc00099_p0027

Phytohormone action > abscisic acid > perception and signalling > perception modulator (ABAR) (1):
- p5.00_sc00032_p0020
